Organism: Hydrogenophilus thermoluteolus. Proteins placed by automatic annotation (unreviewed entries).

Member: tRNA (guanine(46)-N(7))-methyltransferase (EC 2.1.1.33). Genes: trmB (HPTL_0120, A0A2Z6DVC5)
  guanosine(46) in tRNA + S-adenosyl-L-methionine = N(7)-methylguanosine(46) in tRNA + S-adenosyl-L-homocysteine [RHEA:42708]

Pathway: N(7)-methylguanine-tRNA biosynthesis (trna modification) in Hydrogenophilus thermoluteolus.
